Putative Transporters in Williamsia muralis NBRC 105860
Subsystem of EMBL GEMs Williamsia muralis NBRC 105860, a genome-scale metabolic model of Williamsia muralis NBRC 105860. It holds 3 reactions and 1 gene.
The model file names no subsystems; reactions are grouped by the subsystem or pathway that their identifiers have in BiGG, VMH, KEGG or MetaCyc, so a group may be only a fragment of its pathway.

reaction | equation | compartment | EC | gene rule | PMID
D-glucarate transport via proton symport, reversible | D-Glucarate [extracellular space] + H+ [extracellular space] <-> D-Glucarate [cytosol] + H+ [cytosol] | several | - | - | -
3-hydroxycinnamic acid transport via proton symport, reversible | 3-hydroxycinnamic acid [extracellular space] + H+ [extracellular space] <-> 3-hydroxycinnamic acid [cytosol] + H+ [cytosol] | several | - | WP_062800019.1 | -
3-(3-hydroxyphenyl)propionate transport via proton symport, reversible | 3-(3-hydroxy-phenyl)propionate [extracellular space] + H+ [extracellular space] <-> 3-(3-hydroxy-phenyl)propionate [cytosol] + H+ [cytosol] | several | - | WP_062800019.1 | -